Membrane Lipid Metabolism in Buchnera aphidicola str Sg Schizaphis graminum
Subsystem of EMBL GEMs Buchnera aphidicola str Sg Schizaphis graminum, a genome-scale metabolic model of Buchnera aphidicola str Sg Schizaphis graminum. It holds 9 reactions and 6 genes.
The model file names no subsystems; reactions are grouped by the subsystem or pathway that their identifiers have in BiGG, VMH, KEGG or MetaCyc, so a group may be only a fragment of its pathway.

- Acetyl-CoA + Hexanoyl-CoA (n-C6:0CoA) <-> 3-Oxooctanoyl-CoA + Coenzyme A in the cytosol. Acetyl-CoA C-acyltransferase (hexanoyl-CoA) (r) (EC 2.3.1.9), no gene assigned.
- Acetyl-CoA + ATP + Bicarbonate -> ADP + H+ + Malonyl-CoA + Phosphate in the cytosol. Acetyl-CoA carboxylase (EC 6.4.1.2), no gene assigned.
- Acyl carrier protein + Malonyl-CoA <-> Coenzyme A + Malonyl-[acyl-carrier protein] in the cytosol. Malonyl-CoA-ACP transacylase (EC 2.3.1.86), encoded by WP_011053859.1 or (WP_011053859.1 and WP_011053861.1).
- Acetoacetyl-ACP + 14 H+ + 4 Malonyl-[acyl-carrier protein] + 10 Nicotinamide adenine dinucleotide phosphate - reduced -> 4 Acyl carrier protein + 4 CO2 + Dodecanoyl-ACP (n-C12:0ACP) + 5 H2O + 10 Nicotinamide adenine dinucleotide phosphate in the cytosol. Fatty acid biosynthesis (n-C12:0), encoded by WP_011053620.1 and WP_011053758.1 and WP_011053780.1 and WP_011053860.1.
- Dodecanoyl-ACP (n-C12:0ACP) + 2 H+ + Malonyl-[acyl-carrier protein] + Nicotinamide adenine dinucleotide phosphate - reduced -> (R)-3-Hydroxytetradecanoyl-[acyl-carrier protein] + Acyl carrier protein + CO2 + Nicotinamide adenine dinucleotide phosphate in the cytosol. 3-hydroxy-myristoyl-ACP synthesis, encoded by WP_011053620.1 and WP_011053860.1.
- Acetoacetyl-ACP + 17 H+ + 5 Malonyl-[acyl-carrier protein] + 12 Nicotinamide adenine dinucleotide phosphate - reduced -> 5 Acyl carrier protein + 5 CO2 + 6 H2O + Myristoyl-ACP (n-C14:0ACP) + 12 Nicotinamide adenine dinucleotide phosphate in the cytosol. Fatty acid biosynthesis (n-C14:0), encoded by WP_011053620.1 and WP_011053758.1 and WP_011053780.1 and WP_011053860.1.
- Acetoacetyl-ACP + 20 H+ + 6 Malonyl-[acyl-carrier protein] + 14 Nicotinamide adenine dinucleotide phosphate - reduced -> 6 Acyl carrier protein + 6 CO2 + 7 H2O + 14 Nicotinamide adenine dinucleotide phosphate + Palmitoyl-ACP (n-C16:0ACP) in the cytosol. Fatty acid biosynthesis (n-C16:0), encoded by WP_011053620.1 and WP_011053758.1 and WP_011053780.1 and WP_011053860.1.
- Acetyl-ACP + H+ + Malonyl-[acyl-carrier protein] -> Acyl carrier protein + Acetoacetyl-ACP + CO2 in the cytosol. Beta-ketoacyl-ACP synthase (EC 2.3.1.86), encoded by WP_011053620.1.
- H+ + Malonyl-[acyl-carrier protein] -> Acetyl-ACP + CO2 in the cytosol. Malonyl-ACP decarboxylase (EC 4.1.1.87), encoded by WP_011053620.1.